EMBL GEMs Anaerococcus mediterraneensis Marseille P2765: Vitamins and Cofactor Biosynthesis
Organism: Anaerococcus mediterraneensis Marseille P2765
3 reactions and 2 genes.
The model file names no subsystems; reactions are grouped by the subsystem or pathway that their identifiers have in BiGG, VMH, KEGG or MetaCyc, so a group may be only a fragment of its pathway.

1. 2C-methyl-D-erythritol 2,4 cyclodiphosphate dehydratase (MECDPDH4)
   2-C-methyl-D-erythritol 2,4-cyclodiphosphate + H+ + Ferredoxin (reduced form 4:2) → 1-hydroxy-2-methyl-2-(E)-butenyl 4-diphosphate + H2O + Ferredoxin (oxidized form 4:2)  (cytosol)
   Genes: WP_072537783.1

2. 5,10-methylenetetrahydrofolate reductase (FADH2) (MTHFR), EC 1.7.99.5
   Flavin adenine dinucleotide reduced + H+ + 5,10-Methylenetetrahydrofolate → 5-Methyltetrahydrofolate + Flavin adenine dinucleotide oxidized  (cytosol)

3. Phosphopantothenate-cysteine ligase (PPNCL), EC 6.3.2.5
   D-4'-Phosphopantothenate + CTP + L-Cysteine → N-((R)-4-Phosphopantothenoyl)-L-cysteine + CDP + H+ + Phosphate  (cytosol)
   Genes: WP_072537378.1